# Cationic antimicrobial peptide (CAMP) resistance - Nannocystis punicea
KEGG pathway nann01503
Organism: Nannocystis punicea (Prokaryotes > Bacteria > Myxococcota > Nannocystis)
The steps and any description are KEGG's general ones. This genome's genes are matched to them by orthology.
Class: Human Diseases > Drug resistance: antimicrobial

Cationic antimicrobial peptides (CAMPs) play an important role in host defense against microbial infection and are key components of the innate immune response. These are found among all classes of life ranging from prokaryotes to humans. In addition to the natural peptides, thousands of synthetic variants have been produced. CAMPs weaken the integrity of the bacterial inner and outer membranes and subsequently kill bacterial cells. On the other hand, bacteria have developed a number of mechanisms against CAMPs. These resistance mechanisms include decreased affinity to CAMPs by substitution of anionic cell surface constituents with cationic molecules; biosynthesis and crosslinking of cell envelope components; external trapping mechanisms that bind or neutralize the CAMPs by direct secretion of proteins, or the release of CAMPs binding molecules from the host cell surface; membrane efflux pumps; and production of peptidases.

Interactions and regulation (reference wiring, genes placed by orthology)
- O0S08_06440 [acrA]/O0S08_40315 [acrA]/O0S08_50860 [acrA] binds O0S08_40310 [acrB]/O0S08_50865 [acrB].

Genes
- O0S08_06440: efflux RND transporter periplasmic adaptor subunit [K03585]
- O0S08_40315: efflux RND transporter periplasmic adaptor subunit [K03585]
- O0S08_50860: efflux RND transporter periplasmic adaptor subunit [K03585]
- O0S08_40310: multidrug efflux RND transporter permease subunit [K18138]
- O0S08_50865: efflux RND transporter permease subunit [K18138]
